Organism: Mus musculus
Source: Rat Genome Database disease ontology annotations
Evidence codes: ISO sequence orthology

Genes annotated directly (3):
- Samhd1 (SAM domain and HD domain, 1): ISO from CTD PMID:27566796
- Sting1 (stimulator of interferon response cGAMP interactor 1): ISO from CTD PMID:27566796
- Trex1 (three prime repair exonuclease 1): ISO from CTD PMID:27566796 | susceptibility, ISO from OMIM

Disease: Chilblain Lupus 1
Identifier: DOID:9005881
Synonyms: CHBL1
Parent terms: is a Chilblain lupus; is a Chilblains
